One subsystem of KBase model GCF_000969905.1, a genome-scale metabolic model of Methanosarcina vacuolata Z-761: 18 reactions.
The model file names no subsystems; reactions are grouped by the subsystem or pathway that their identifiers have in BiGG, VMH, KEGG or MetaCyc, so a group may be only a fragment of its pathway.

1. phosphoenolpyruvate:D-arabinose-5-phosphate C-(1-carboxyvinyl)transferase (phosphate-hydrolysing, 2-carboxy-2-oxoethyl-forming), EC 2.5.1.55, 4.1.2.16
   H2O + Phosphoenolpyruvate + D-Arabinose5-phosphate → Phosphate + 3-Deoxy-D-manno-octulosonate8-phosphate  (cytosol)
   KEGG R03254

2. 3-Deoxy-D-manno-octulosonate-8-phosphate 8-phosphohydrolase, EC 3.1.3.45
   H2O + 3-Deoxy-D-manno-octulosonate8-phosphate → Phosphate + KDO  (cytosol)
   KEGG R03350

3. CTP:3-deoxy-D-manno-octulosonate cytidylyltransferase, EC 2.7.7.38
   CTP + KDO → PPi + H+ + CMP-KDO  (cytosol)
   KEGG R03351

4. CMP-3-deoxy-D-manno-oct-2-ulosonate:(KDO)-lipid IVA 3-deoxy-D-manno-oct-2-ulosonate transferase, EC 2.4.99.13
   CMP-KDO + KDO-lipid IV(A) → CMP + H+ + kdo2-lipid iva  (cytosol)
   KEGG R06285

5. Endotoxin Synthesis (lauroyl transferase), EC 2.3.1.-, 2.3.1.241
   kdo2-lipid iva + Dodecanoyl-ACP → Lauroyl-KDO2-lipid IV(A) + ACP  (cytosol)
   KEGG R05146

6. Endotoxin Synthesis (myristoyl transferase), EC 2.3.1.-
   Lauroyl-KDO2-lipid IV(A) + Myristoyl-ACP → kdo2-lipid a + ACP  (cytosol)
   KEGG R05075

7. CMP-3-deoxy-D-manno-oct-2-ulosonate:lipid IVA 3-deoxy-D-manno-oct-2-ulosonate transferase, EC 2.4.99.12
   CMP-KDO + Lipid IV(A) → CMP + H+ + KDO-lipid IV(A)  (cytosol)
   KEGG R04658

8. (R)-3-Hydroxytetradecanoly-[acyl-carrier-protein]:UDP-N-acetyl-glucosamine 3-O-(3-hydroxytetradecanoyl)transferase, EC 2.3.1.129
   UDP-N-acetylglucosamine + H+ + HMA → UDP-3-O-(beta-hydroxymyristoyl)-N-acetylglucosamine + ACP  (cytosol)
   KEGG R04567

9. UDP-3-O-[(3R)-3-hydroxymyristoyl]-N-acetylglucosamine amidohydrolase, EC 3.5.1.108
   H2O + UDP-3-O-(beta-hydroxymyristoyl)-N-acetylglucosamine → Acetate + UDP-3-O-(beta-hydroxymyristoyl)-D-glucosamine  (cytosol)
   KEGG R04587

10. (3R)-3-hydroxymyristoyl-[acyl-carrier protein]:UDP-3-O-[(3R)-3-hydroxymyristoyl]-alpha-D-glucosamine N-acetyltransferase, EC 2.3.1.191
   UDP-3-O-(beta-hydroxymyristoyl)-D-glucosamine + HMA → UDP-2,3-bis(3-hydroxytetradecanoyl)glucosamine + ACP  (cytosol)
   KEGG R04550

11. UDP-2,3-bis[(3R)-3-hydroxymyristoyl]-alpha-D-glucosamine 2,3-bis[(3R)-3-hydroxymyristoyl]-beta-D-glucosaminyl 1-phosphate phosphohydrolase, EC 3.6.1.54
   H2O + UDP-2,3-bis(3-hydroxytetradecanoyl)glucosamine → 2 H+ + UMP + Lipid X  (cytosol)
   KEGG R04549

12. UDP-2,3-bis(3-hydroxytetradecanoyl)glucosamine:2,3-bis-(3-hydroxytetradecanoyl)-alpha-D-glucosaminyl-1-phosphate 2,3-bis(3-hydroxytetradecanoyl)-glucosaminyltransferase, EC 2.4.1.182
   UDP-2,3-bis(3-hydroxytetradecanoyl)glucosamine + Lipid X → UDP + Lipid A disaccharide  (cytosol)
   KEGG R04606

13. ATP:2,3,2',3'-tetrakis(3-hydroxytetradecanoyl)-D-glucosaminyl-beta-D-1,6-glucosaminyl-alpha-phosphate 4-O'-phosphotransferase, EC 2.7.1.130
   ATP + Lipid A disaccharide → ADP + H+ + Lipid IV(A)  (cytosol)
   KEGG R04657

14. D-glycero-beta-D-manno-heptose-7-phosphate aldose-ketose-isomerase, EC 5.3.1.28
   Sedoheptulose7-phosphate → D-Glycero-D-manno-heptose7-phosphate  (cytosol)
   KEGG R09768

15. ATP:D-glycero-beta-D-manno-heptose 7-phosphate 1-phosphotransferase, EC 2.7.1.167
   ATP + D-Glycero-D-manno-heptose7-phosphate → ADP + H+ + D-Glycero-D-manno-heptose1-7-bisphosphate  (cytosol)
   KEGG R05646

16. D-glycero-beta-D-manno-heptose 1,7-bisphosphate 7-phosphohydrolase, EC 3.1.3.82
   H2O + D-Glycero-D-manno-heptose1-7-bisphosphate → Phosphate + D-Glycero-D-manno-heptose1-phosphate  (cytosol)
   KEGG R05647

17. ATP:D-glycero-beta-D-manno-heptose 1-phosphate adenylyltransferase, EC 2.7.7.70
   ATP + D-Glycero-D-manno-heptose1-phosphate → PPi + ADP-D-glycero-D-manno-heptose  (cytosol)
   KEGG R05644

18. ADP-D-glycero-D-manno-heptose 6-epimerase, EC 5.1.3.20
   ADP-D-glycero-D-manno-heptose → ADP-L-glycero-D-manno-heptose  (cytosol)
   KEGG R05176

Subsystem: Lipopolysaccharide biosynthesis